A KEGG organism pathway
Organism: Kordiimonas sp. SCSIO 12610 (Prokaryotes > Bacteria > Alphaproteobacteria > Kordiimonas)
Derived from the reference map by orthology, which does not show that the pathway is active here.
Only part of this genome's gene assignments is listed here.

Reactions:
- (25R)-3-Oxocholest-4-en-26-oyl-CoA <=> (25S)-3-Oxocholest-4-en-26-oyl-CoA (R13462, EC 5.1.99.4). Catalysed by alpha-methylacyl-CoA racemase: KFF44_14890.

Name of this pathway: Steroid degradation - Kordiimonas sp. SCSIO 12610
KEGG pathway koz00984
Class: Metabolism > Xenobiotics biodegradation and metabolism
